Atrazine degradation - Stanieria sp. NIES-3757
KEGG pathway stan00791
Organism: Stanieria sp. NIES-3757 (Prokaryotes > Bacteria > Cyanobacteriota > Stanieria)
Genes are placed on KEGG's reference pathway by orthology. The organism may not use every step.
Class: Metabolism > Xenobiotics biodegradation and metabolism

## Reactions
Urea => CO2. Urea + H2O <=> CO2 + 2 Ammonia (R00131, EC 3.5.1.5). Catalysed by urease subunit alpha: ureC (STA3757_26640); urease subunit beta: ureB (STA3757_12290); urease subunit gamma: STA3757_12280.
Urea => HCO3-. Urea + 2 H2O <=> HCO3- + 2 Ammonia (R13420, EC 3.5.1.5). Catalysed by urease subunit alpha: ureC; urease subunit beta: ureB; urease subunit gamma: STA3757_12280.
1-Carboxybiuret => Urea-1,3-dicarboxylate. 1-Carboxybiuret + H2O <=> Urea-1,3-dicarboxylate + Ammonia (R12333, EC 3.5.1.131). Catalysed by 1-carboxybiuret hydrolase: STA3757_18880.

## Compounds on the reference map, across all species
CO2; Urea; Urea-1-carboxylate; Cyanamide; Atrazine; Hydroxyatrazine; N-Isopropylammelide; Cyanuric acid; Biuret; Deisopropylatrazine; Deisopropylhydroxyatrazine; N-Ethylammelide; Deethylatrazine; Deisopropyldeethylatrazine; Ammeline; Ammelide; 2-Chloro-4-hydroxy-6-amino-1,3,5-triazine; Melamine; Cyromazine; N-Cyclopropylammeline; N-Cyclopropylammelide; 1-Carboxybiuret; Urea-1,3-dicarboxylate
